Ether lipid biosynthesis in Bucco capensis

Class: Glycerolipid metabolism. Proteins placed by automatic annotation (unreviewed entries).

Member: alkylglycerone-phosphate synthase (EC 2.5.1.26). Genes: Agps_2 (BUCCAP_R13015, A0A7K9HNP5), Agps_0 (BUCCAP_R13013, A0A7K9HNY8), Agps_1 (BUCCAP_R13014, A0A7K9HRK1)
  a long chain fatty alcohol + a 1-acylglycerone 3-phosphate = a 1-O-alkylglycerone 3-phosphate + a long-chain fatty acid + H(+) [RHEA:36171]
